Pathway: Exopolysaccharide biosynthesis - Lacticaseibacillus rhamnosus GG
KEGG pathway lrg00543
Organism: Lacticaseibacillus rhamnosus GG (Prokaryotes > Bacteria > Bacilli > Lacticaseibacillus)
The steps and any description are KEGG's general ones. This genome's genes are matched to them by orthology.
Class: Metabolism > Glycan biosynthesis and metabolism

## Genes
LRHM_1476: putative glycosyltransferase [K11936; EC 2.4.1.-]
